Transport, extracellular in Legionella lansingensis DSM 19556 ATCC 49751
Subsystem of EMBL GEMs Legionella lansingensis DSM 19556 ATCC 49751, a genome-scale metabolic model of Legionella lansingensis DSM 19556 ATCC 49751. It holds 26 reactions and 15 genes.
The model file names no subsystems; reactions are grouped by the subsystem or pathway that their identifiers have in BiGG, VMH, KEGG or MetaCyc, so a group may be only a fragment of its pathway.

1. Acetaldehyde reversible transport
   Acetaldehyde [extracellular space] ⇌ Acetaldehyde [cytosol]
   Genes: none (spontaneous)

2. L arganine reversible transport via proton symport
   L-Arginine [extracellular space] + H+ [extracellular space] → L-Arginine [cytosol] + H+ [cytosol]
   Genes: WP_028372454.1 or WP_051546347.1

3. ARGtiDF
   L-Arginine [extracellular space] ⇌ L-Arginine [cytosol]
   Genes: WP_028372281.1

4. Benzoate transport (diffusion)
   Benzoate [extracellular space] ⇌ Benzoate [cytosol]
   Genes: none (spontaneous)

5. CO2 transporter via diffusion
   CO2 [extracellular space] ⇌ CO2 [cytosol]
   Genes: none (spontaneous)

6. D lactate transport via proton symport
   H+ [extracellular space] + D-Lactate [extracellular space] ⇌ H+ [cytosol] + D-Lactate [cytosol]

7. Ethanolamine transport via diffusion  extracellular
   Ethanolamine [extracellular space] ⇌ Ethanolamine [cytosol]

8. D-glucose transport in via proton symport
   D-Glucose [extracellular space] + H+ [extracellular space] → D-Glucose [cytosol] + H+ [cytosol]
   Genes: WP_028373375.1

9. Glycolate transport via proton symport, reversible
   Glycolate [extracellular space] + H+ [extracellular space] ⇌ Glycolate [cytosol] + H+ [cytosol]

10. H2O transport via diffusion
   H2O [extracellular space] ⇌ H2O [cytosol]
   Genes: none (spontaneous)

11. H2St
   Hydrogen sulfide [extracellular space] ⇌ Hydrogen sulfide [cytosol]
   Genes: none (spontaneous)

12. Potassium reversible transport  via proton symport
   H+ [extracellular space] + Potassium [extracellular space] → H+ [cytosol] + Potassium [cytosol]
   Genes: WP_028373323.1 or WP_028373559.1 or WP_028373734.1

13. L lysine reversible transport via proton symport
   H+ [extracellular space] + L-Lysine [extracellular space] → H+ [cytosol] + L-Lysine [cytosol]
   Genes: WP_028374122.1

14. LYStiDF
   L-Lysine [extracellular space] ⇌ L-Lysine [cytosol]
   Genes: WP_028372281.1

15. Sodium proton antiporter  HNA is 11
   Sodium [cytosol] + H+ [extracellular space] → H+ [cytosol] + Sodium [extracellular space]
   Genes: WP_035915629.1

16. Ammonia reversible transport
   Ammonium [extracellular space] ⇌ Ammonium [cytosol]
   Genes: none (spontaneous)

17. NMN permease
   NMN [extracellular space] → NMN [cytosol]
   Genes: WP_051546118.1

18. NO transport (diffusion)
   Nitric oxide [extracellular space] ⇌ Nitric oxide [cytosol]

19. O2 transport  diffusion
   O2 [extracellular space] ⇌ O2 [cytosol]
   Genes: none (spontaneous)

20. Phosphate reversible transport via symport
   H+ [extracellular space] + Phosphate [extracellular space] ⇌ H+ [cytosol] + Phosphate [cytosol]
   Genes: WP_028372451.1 or WP_028373448.1

21. L proline reversible transport via proton symport
   H+ [extracellular space] + L-Proline [extracellular space] ⇌ H+ [cytosol] + L-Proline [cytosol]
   Genes: WP_028373371.1

22. Spermidine transport out via proton antiport
   Spermidine [cytosol] + H+ [extracellular space] → H+ [cytosol] + Spermidine [extracellular space]
   Genes: WP_051546323.1

23. L-threonine  via sodium symport
   Sodium [extracellular space] + L-Threonine [extracellular space] → Sodium [cytosol] + L-Threonine [cytosol]

24. Xanthine reversible transport
   Xanthine [extracellular space] ⇌ Xanthine [cytosol]

25. Ornithine transport via diffusion
   Ornithine [extracellular space] ⇌ Ornithine [cytosol]
   Genes: WP_028372281.1

26. Putrescine/ornithine antiporter
   Ornithine [cytosol] + Putrescine [extracellular space] ⇌ Putrescine [cytosol] + Ornithine [extracellular space]
   Genes: WP_028373168.1